EMBL GEMs Arenitalea lutea P7 3 5: Nucleotide Salvage Pathway
Organism: Arenitalea lutea P7 3 5
86 reactions and 37 genes.
The model file names no subsystems; reactions are grouped by the subsystem or pathway that their identifiers have in BiGG, VMH, KEGG or MetaCyc, so a group may be only a fragment of its pathway.

1. Adenylate kinase, EC 2.7.4.3
   AMP + ATP <=> 2 ADP  (cytosol)
   Genes: WP_019386241.1

2. Adentylate kinase (GTP), EC 2.7.4.4
   AMP + GTP <=> ADP + GDP  (cytosol)
   Genes: WP_019386241.1 or WP_019386818.1

3. Ap4A synthetase, EC 2.7.7
   2 ATP + H+ => P1,P4-Bis(5'-adenosyl) tetraphosphate + Diphosphate  (cytosol)
   Genes: WP_019388283.1

4. Ap4A hydrolase, EC 3.6.1.41
   P1,P4-Bis(5'-adenosyl) tetraphosphate + H2O => 2 ADP + 2 H+  (cytosol)

5. ATP amine hydrolysis (spontaneous), EC 3.5.4.18
   ATP + H+ + H2O => ITP + Ammonium  (cytosol)
   Genes: none (spontaneous)

6. Adentylate kinase (ITP)
   AMP + ITP <=> ADP + IDP  (cytosol)
   Genes: WP_019386241.1

7. Nucleoside-triphosphatase (ITP), EC 3.6.1.5
   H2O + ITP => H+ + IDP + Phosphate  (cytosol)
   Genes: WP_019387767.1

8. Nucleoside triphosphate pyrophosphorylase (itp), EC 3.6.1.8
   H2O + ITP => H+ + IMP + Diphosphate  (cytosol)
   Genes: WP_019388322.1

9. 5'-nucleotidase (IMP), EC 3.1.3.5
   H2O + IMP => Inosine + Phosphate  (cytosol)
   Genes: WP_026009940.1

10. Purine-nucleoside phosphorylase (Inosine), EC 2.4.2.15
   Inosine + Phosphate <=> Hypoxanthine + Alpha-D-Ribose 1-phosphate  (cytosol)
   Genes: WP_019386197.1 or WP_019386466.1

11. Purine-nucleoside phosphorylase (Deoxyinosine), EC 2.4.2.4
   Deoxyinosine + Phosphate <=> 2-Deoxy-D-ribose 1-phosphate + Hypoxanthine  (cytosol)
   Genes: WP_019386197.1 or WP_019386466.1

12. Deoxyuridine phosphorylase, EC 2.4.2.4
   Deoxyuridine + Phosphate <=> 2-Deoxy-D-ribose 1-phosphate + Uracil  (cytosol)
   Genes: WP_019386197.1

13. Purine-nucleoside phosphorylase (Deoxyadenosine), EC 2.4.2.1
   Deoxyadenosine + Phosphate <=> 2-Deoxy-D-ribose 1-phosphate + Adenine  (cytosol)
   Genes: WP_019386197.1 or WP_019386466.1

14. Purine-nucleoside phosphorylase (Deoxyguanosine), EC 2.4.2.4
   Deoxyguanosine + Phosphate <=> 2-Deoxy-D-ribose 1-phosphate + Guanine  (cytosol)
   Genes: WP_019386197.1 or WP_019386466.1

15. Thymidine phosphorylase, EC 2.4.2.4
   Phosphate + Thymidine <=> 2-Deoxy-D-ribose 1-phosphate + Thymine  (cytosol)

16. Purine-nucleoside phosphorylase (Guanosine), EC 2.4.2.15
   Guanosine + Phosphate <=> Guanine + Alpha-D-Ribose 1-phosphate  (cytosol)
   Genes: WP_019386197.1 or WP_019386466.1

17. Purine-nucleoside phosphorylase (Adenosine), EC 2.4.2.1
   Adenosine + Phosphate <=> Adenine + Alpha-D-Ribose 1-phosphate  (cytosol)
   Genes: WP_019386197.1 or WP_019386466.1

18. Adenine deaminase, EC 3.5.4.2
   Adenine + H+ + H2O => Hypoxanthine + Ammonium  (cytosol)
   Genes: WP_019386529.1

19. Purine-nucleoside phosphorylase (Xanthosine), EC 2.4.2.1
   Phosphate + Xanthosine <=> Alpha-D-Ribose 1-phosphate + Xanthine  (cytosol)
   Genes: WP_019386197.1 or WP_019386466.1

20. Uracil phosphoribosyltransferase, EC 2.4.2.9
   5-Phospho-alpha-D-ribose 1-diphosphate + Uracil => Diphosphate + UMP  (cytosol)
   Genes: WP_019386391.1 or WP_019388026.1 or WP_019388167.1

21. 5'-nucleotidase (UMP), EC 3.1.3.5
   H2O + UMP => Phosphate + Uridine  (cytosol)
   Genes: WP_019386252.1 or WP_019386605.1 or WP_026009940.1

22. Uridine kinase  ATPUridine, EC 2.7.1.48
   ATP + Uridine => ADP + H+ + UMP  (cytosol)
   Genes: WP_019386375.1

23. UMP kinase, EC 2.7.4.4
   ATP + UMP <=> ADP + UDP  (cytosol)
   Genes: WP_019386394.1 or WP_019386703.1

24. Uridine kinase (GTP:Uridine), EC 2.7.1.48
   GTP + Uridine => GDP + H+ + UMP  (cytosol)
   Genes: WP_019386375.1

25. Cytosine deaminase, EC 3.5.4.1
   Cytosine + H+ + H2O => Ammonium + Uracil  (cytosol)
   Genes: WP_019386744.1

26. Cytidylate kinase (CMP), EC 2.7.4.25
   ATP + CMP <=> ADP + CDP  (cytosol)
   Genes: WP_019386394.1

27. Nucleoside-diphosphate kinase (ATP:CDP), EC 2.7.4.6
   ATP + CDP <=> ADP + CTP  (cytosol)
   Genes: WP_019386349.1

28. Nucleoside-triphosphatase (CTP), EC 3.6.1.5
   CTP + H2O => CDP + H+ + Phosphate  (cytosol)
   Genes: WP_019387767.1

29. Pyruvate kinase(4), EC 2.7.1.40
   CDP + H+ + Phosphoenolpyruvate => CTP + Pyruvate  (cytosol)
   Genes: WP_019386855.1

30. Nucleoside triphosphate pyrophosphorylase (ctp), EC 3.6.1.8
   CTP + H2O => CMP + H+ + Diphosphate  (cytosol)
   Genes: WP_019388322.1

31. Ribonucleoside triphosphate reductase  CTP, EC 1.17.4.2
   CTP + Reduced thioredoxin => DCTP + H2O + Oxidized thioredoxin  (cytosol)
   Genes: WP_019388090.1

32. Nucleoside-diphosphate kinase (ATP:dCDP), EC 2.7.4.6
   ATP + DCDP <=> ADP + DCTP  (cytosol)
   Genes: WP_019386349.1

33. Nucleoside triphosphate pyrophosphorylase (dctp), EC 3.6.1.65
   DCTP + H2O => DCMP + H+ + Diphosphate  (cytosol)
   Genes: WP_019388322.1

34. Cytidylate kinase (dCMP), EC 2.7.4.25
   ATP + DCMP <=> ADP + DCDP  (cytosol)
   Genes: WP_019386394.1

35. 5'-nucleotidase (dCMP), EC 3.1.3.89
   DCMP + H2O => Deoxycytidine + Phosphate  (cytosol)
   Genes: WP_019386605.1 or WP_026009940.1

36. Deoxycytidine deaminase, EC 3.5.4.5
   Deoxycytidine + H+ + H2O => Deoxyuridine + Ammonium  (cytosol)
   Genes: WP_019386215.1

37. Deoxyuridine kinase (ATP:Deoxyuridine), EC 2.7.1.21
   ATP + Deoxyuridine => ADP + DUMP + H+  (cytosol)
   Genes: WP_019386892.1

38. 5'-nucleotidase (dUMP), EC 3.1.3.89
   DUMP + H2O => Deoxyuridine + Phosphate  (cytosol)
   Genes: WP_019386252.1 or WP_019386605.1 or WP_026009940.1

39. Thymidylate synthase, EC 2.1.1.45
   DUMP + 5,10-Methylenetetrahydrofolate => 7,8-Dihydrofolate + DTMP  (cytosol)
   Genes: WP_026010047.1

40. DTMP kinase, EC 2.7.4.9
   ATP + DTMP <=> ADP + DTDP  (cytosol)

41. Nucleoside-diphosphate kinase (ATP:dTDP), EC 2.7.4.6
   ATP + DTDP <=> ADP + DTTP  (cytosol)
   Genes: WP_019386349.1

42. Nucleoside triphosphate pyrophosphorylase (dttp), EC 3.6.1.19
   DTTP + H2O => DTMP + H+ + Diphosphate  (cytosol)
   Genes: WP_019388322.1

43. 5'-nucleotidase (dTMP), EC 3.1.3.89
   DTMP + H2O => Phosphate + Thymidine  (cytosol)
   Genes: WP_019386252.1 or WP_019386605.1 or WP_026009940.1

44. Thymidine kinase (ATP:thymidine), EC 2.7.1.21
   ATP + Thymidine => ADP + DTMP + H+  (cytosol)
   Genes: WP_019386892.1

45. Uridylate kinase (dUMP), EC 2.7.4.9
   ATP + DUMP <=> ADP + DUDP  (cytosol)
   Genes: WP_019386394.1

46. Nucleoside-diphosphate kinase (ATP:dUDP), EC 2.7.4.6
   ATP + DUDP <=> ADP + DUTP  (cytosol)
   Genes: WP_019386349.1

47. DUTP diphosphatase, EC 3.6.1.23
   DUTP + H2O => DUMP + H+ + Diphosphate  (cytosol)
   Genes: WP_019388044.1

48. Ribonucleoside-diphosphate reductase (CDP), EC 1.17.4.1
   CDP + Reduced thioredoxin => DCDP + H2O + Oxidized thioredoxin  (cytosol)
   Genes: WP_019386096.1 or WP_019388084.1 or (WP_019386759.1 and WP_019386761.1) or (WP_019386759.1 and WP_019386761.1 and WP_019388090.1) or (WP_019386759.1 and WP_019386761.1 and WP_019388160.1)

49. GTP amine hydrolysis (spontaneous)
   GTP + H+ + H2O => Ammonium + XTP  (cytosol)
   Genes: none (spontaneous)

50. Nucleoside triphosphate pyrophosphorylase (xtp), EC 3.6.1.66
   H2O + XTP => H+ + Diphosphate + Xanthosine 5'-phosphate  (cytosol)
   Genes: WP_019388311.1

51. Nucleoside-diphosphate kinase (ATP:GDP), EC 2.7.4.6
   ATP + GDP <=> ADP + GTP  (cytosol)
   Genes: WP_019386349.1

52. Nucleoside-diphosphate kinase (ATP:UDP), EC 2.7.4.6
   ATP + UDP <=> ADP + UTP  (cytosol)
   Genes: WP_019386349.1

53. Nucleoside triphosphate pyrophosphorylase (utp), EC 3.6.1.8
   H2O + UTP => H+ + Diphosphate + UMP  (cytosol)
   Genes: WP_019388322.1

54. Ribonucleoside triphosphate reductase  UTP, EC 1.17.4.2
   Reduced thioredoxin + UTP => DUTP + H2O + Oxidized thioredoxin  (cytosol)
   Genes: WP_019388090.1

55. Nicotinate-nucleotide adenylyltransferase, EC 2.7.7.18
   ATP + H+ + Nicotinate D-ribonucleotide <=> Deamino-NAD+ + Diphosphate  (cytosol)
   Genes: WP_019386819.1

56. 5'-nucleotidase (UMP), EC 3.1.3.5
   H2O + UMP => Phosphate + Uridine  (periplasm)
   Genes: WP_026009940.1

57. 5'-nucleotidase (CMP), EC 3.1.3.91
   CMP + H2O => Cytidine + Phosphate  (cytosol)
   Genes: WP_019386605.1 or WP_026009940.1 or WP_026010065.1

58. Cytidine deaminase, EC 3.5.4.5
   Cytidine + H+ + H2O => Ammonium + Uridine  (cytosol)
   Genes: WP_019386215.1

59. ATP:cytidine 5'-phosphotransferase, EC 2.7.1.48
   ATP + Cytidine => ADP + CMP + H+  (cytosol)
   Genes: WP_019386375.1

60. Cytidine kinase (GTP), EC 2.7.1.48
   Cytidine + GTP => CMP + GDP + H+  (cytosol)
   Genes: WP_019386375.1

61. 5'-nucleotidase (AMP), EC 3.1.3.5
   AMP + H2O => Adenosine + Phosphate  (cytosol)
   Genes: WP_019386605.1 or WP_026009940.1 or WP_026010065.1

62. Adenosine kinase, EC 2.7.1.74
   Adenosine + ATP => ADP + AMP + H+  (cytosol)
   Genes: WP_019386241.1 or WP_019386631.1 or WP_019386861.1

63. Nucleoside-triphosphatase (GTP), EC 3.6.5.6
   GTP + H2O => GDP + H+ + Phosphate  (cytosol)
   Genes: WP_019387767.1

64. Nucleoside triphosphate pyrophosphorylase (gtp), EC 3.6.1.8
   GTP + H2O => GMP + H+ + Diphosphate  (cytosol)
   Genes: WP_019388322.1

65. Guanylate kinase (GMP:ATP), EC 2.7.4.8
   ATP + GMP <=> ADP + GDP  (cytosol)
   Genes: WP_019386818.1

66. 5'-nucleotidase (GMP), EC 3.1.3.5
   GMP + H2O => Guanosine + Phosphate  (cytosol)
   Genes: WP_019386605.1 or WP_026009940.1

67. Nucleoside triphosphate pyrophosphorylase (atp), EC 3.6.1.8
   ATP + H2O => AMP + H+ + Diphosphate  (cytosol)
   Genes: WP_019388322.1

68. Pyruvate kinase(2), EC 2.7.1.40
   H+ + Phosphoenolpyruvate + UDP => Pyruvate + UTP  (cytosol)
   Genes: WP_019386855.1

69. Pyruvate kinase(3), EC 2.7.1.40
   GDP + H+ + Phosphoenolpyruvate => GTP + Pyruvate  (cytosol)
   Genes: WP_019386855.1

70. Ribonucleoside-diphosphate reductase (ADP), EC 1.17.4.1
   ADP + Reduced thioredoxin => DADP + H2O + Oxidized thioredoxin  (cytosol)
   Genes: WP_019386096.1 or WP_019388084.1 or (WP_019386759.1 and WP_019386761.1) or (WP_019386759.1 and WP_019386761.1 and WP_019388090.1) or (WP_019386759.1 and WP_019386761.1 and WP_019388160.1)

71. Deoxyadenylate kinase, EC 2.7.4.3
   ATP + DAMP <=> ADP + DADP  (cytosol)
   Genes: WP_019386241.1 or WP_019388148.1

72. Nucleoside-diphosphate kinase (ATP:dADP), EC 2.7.4.6
   ATP + DADP <=> ADP + DATP  (cytosol)
   Genes: WP_019386349.1

73. DATP amine hydrolysis (spontaneous)
   DATP + H+ + H2O => DITP + Ammonium  (cytosol)
   Genes: none (spontaneous)

74. Nucleoside triphosphate pyrophosphorylase (ditp), EC 3.6.1.66
   DITP + H2O => DIMP + H+ + Diphosphate  (cytosol)
   Genes: WP_019388311.1 or WP_019388322.1

75. 5'-nucleotidase (dIMP)
   DIMP + H2O => Deoxyinosine + Phosphate  (cytosol)

76. Nucleoside triphosphate pyrophosphorylase (datp), EC 3.6.1.19
   DATP + H2O => DAMP + H+ + Diphosphate  (cytosol)
   Genes: WP_019388322.1

77. 5'-nucleotidase (dAMP), EC 3.1.3.89
   DAMP + H2O => Deoxyadenosine + Phosphate  (cytosol)
   Genes: WP_019386605.1 or WP_026009940.1

78. Ribonucleoside-diphosphate reductase (GDP), EC 1.17.4.1
   GDP + Reduced thioredoxin => DGDP + H2O + Oxidized thioredoxin  (cytosol)
   Genes: WP_019386096.1 or WP_019388084.1 or (WP_019386759.1 and WP_019386761.1) or (WP_019386759.1 and WP_019386761.1 and WP_019388090.1) or (WP_019386759.1 and WP_019386761.1 and WP_019388160.1)

79. Deoxyguanylate kinase (dGMP:ATP), EC 2.7.4.8
   ATP + DGMP <=> ADP + DGDP  (cytosol)
   Genes: WP_019386818.1

80. Nucleoside-diphosphate kinase (ATP:dGDP), EC 2.7.4.6
   ATP + DGDP <=> ADP + DGTP  (cytosol)
   Genes: WP_019386349.1

81. Nucleoside triphosphate pyrophosphorylase (dgtp), EC 3.6.1.19
   DGTP + H2O => DGMP + H+ + Diphosphate  (cytosol)
   Genes: WP_019388322.1

82. 5'-nucleotidase (dGMP), EC 3.1.3.89
   DGMP + H2O => Deoxyguanosine + Phosphate  (cytosol)
   Genes: WP_019386605.1 or WP_026009940.1

83. Nucleoside triphosphate tripolyhydrolase, EC 3.1.5.1
   DGTP + H2O => Deoxyguanosine + Inorganic triphosphate  (cytosol)
   Genes: WP_019386748.1

84. Ribonucleoside-diphosphate reductase (UDP), EC 1.17.4.1
   Reduced thioredoxin + UDP => DUDP + H2O + Oxidized thioredoxin  (cytosol)
   Genes: WP_019386096.1 or WP_019388084.1 or (WP_019386759.1 and WP_019386761.1) or (WP_019386759.1 and WP_019386761.1 and WP_019388090.1) or (WP_019386759.1 and WP_019386761.1 and WP_019388160.1)

85. Ribonucleoside triphosphate reductase  ATP, EC 1.17.4.2
   ATP + Reduced thioredoxin => DATP + H2O + Oxidized thioredoxin  (cytosol)
   Genes: WP_019388090.1

86. Ribonucleoside triphosphate reductase  GTP, EC 1.17.4.2
   GTP + Reduced thioredoxin => DGTP + H2O + Oxidized thioredoxin  (cytosol)
   Genes: WP_019388090.1

Genes: WP_019386529.1, WP_019386241.1, WP_019386818.1, WP_019386631.1, WP_019386861.1, WP_019388283.1, WP_019386744.1, WP_019386215.1, WP_019386375.1, WP_019386394.1, WP_019388148.1, WP_019386892.1, WP_019386197.1, WP_019388044.1, WP_019386349.1, WP_019386819.1, WP_019386252.1, WP_019386605.1, WP_026009940.1, WP_026010065.1, WP_019387767.1, WP_019388322.1, WP_019388311.1, WP_019386748.1, WP_019386466.1, WP_019386855.1, WP_019386096.1, WP_019388084.1, WP_019386759.1, WP_019386761.1, WP_019388090.1, WP_019388160.1, WP_026010047.1, WP_019386703.1, WP_019386391.1, WP_019388026.1, WP_019388167.1